Dimethylallyl diphosphate biosynthesis in Neisseria brasiliensis

Class: Isoprenoid biosynthesis. Proteins placed by automatic annotation (unreviewed entries).

Sub-pathway: dimethylallyl diphosphate from (2E)-4-hydroxy-3-methylbutenyl diphosphate
Step 1 of 1: 4-hydroxy-3-methylbut-2-enyl diphosphate reductase (EC 1.17.7.4). Genes: ispH (GJU80_04080, A0A5Q3S0Z7)
  dimethylallyl diphosphate + 2 oxidized [2Fe-2S]-[ferredoxin] + H2O = (2E)-4-hydroxy-3-methylbut-2-enyl diphosphate + 2 reduced [2Fe-2S]-[ferredoxin] + 2 H(+) [RHEA:24825]
  isopentenyl diphosphate + 2 oxidized [2Fe-2S]-[ferredoxin] + H2O = (2E)-4-hydroxy-3-methylbut-2-enyl diphosphate + 2 reduced [2Fe-2S]-[ferredoxin] + 2 H(+) [RHEA:24488]
